EMBL GEMs Coxiella endosymbiont of Amblyomma americanum: genome-scale metabolic model of Coxiella endosymbiont of Amblyomma americanum
Built automatically with CarveMe from the RefSeq genome (Machado et al. 2018, PMID 30192979).

The model has 735 reactions, 626 metabolites and 212 genes. Metabolites by compartment: cytosol 470, periplasm 94, extracellular space 62.
The model file names no subsystems; reactions are grouped by the subsystem or pathway that their identifiers have in BiGG, VMH, KEGG or MetaCyc, so a group may be only a fragment of its pathway.

Subsystems (reactions, genes):
- Glycerophospholipid metabolism: 105, 10
- Cofactor and Prosthetic Group Biosynthesis: 80, 49
- Cell Envelope Biosynthesis: 73, 18
- Exchange and demand reactions: 64, 0
- Nucleotide Salvage Pathway: 61, 19
- Transport, Inner Membrane: 48, 2
- Transport: 28, 5
- Transport, extracellular: 24, 3
- Purine and Pyrimidine Biosynthesis: 22, 17
- Lipopolysaccharide Biosynthesis / Recycling: 17, 12
- Transport, Outer Membrane Porin: 16, 0
- Inorganic Ion Transport and Metabolism: 14, 5
- Tyrosine, Tryptophan, and Phenylalanine Metabolism: 12, 7
- Citric Acid Cycle: 11, 14
- Methionine Metabolism: 10, 2
- Threonine and Lysine Metabolism: 10, 7
- Glycolysis / Gluconeogenesis: 10, 11
- Membrane Lipid Metabolism: 9, 10
- Folate Metabolism: 8, 4
- Murein Biosynthesis: 8, 3
- Cysteine Metabolism: 7, 4
- Valine, leucine, and isoleucine metabolism: 6, 1
- Pentose phosphate pathway: 6, 3
- Murein Recycling: 5, 1
- Arginine and proline metabolism: 5, 5
- Alanine and Aspartate Metabolism: 5, 3
- Oxidative Phosphorylation: 5, 10
- Alternate Carbon Metabolism: 4, 3
- Glycine and Serine Metabolism: 4, 2
- Reactions with no subsystem: 4, 2
- NAD Metabolism: 4, 2
- Fatty Acid Metabolism: 3, 0
- Anaplerotic Reactions: 3, 3
- Nucleotide Metabolism: 2, 1
- TCA cycle: 2, 1
- Aromatic Compound degradation: 2, 0
- Nucleotides: 2, 1
- Pyrimidine metabolism: 2, 1
- Amino acids and related molecules: 2, 1
- Riboflavin metabolism: 2, 2
- Energy Metabolism: 2, 1
- Glutamate metabolism: 2, 1
- Methylglyoxal Metabolism: 2, 1
- Biomass and maintenance functions: 2, 2
- Gluconeogenesis: 2, 1
- Glycine, serine, alanine, and threonine metabolism: 2, 1
- Nucleotides and nucleic acids: 1, 0
- Coenzymes and prosthetic groups: 1, 1
- IMP Biosynthesis: 1, 1
- Stickland Reaction: 1, 1
- Purine metabolism: 1, 0
- Fatty acid synthesis: 1, 0
- Calvin cycle/Pentose phosphate pathway: 1, 0
- Butanoate metabolism: 1, 0
- Transport, Outer Membrane: 1, 0
- Pyruvate metabolism: 1, 0
- Carbohydrates and related molecules: 1, 0
- Inositol phosphate metabolism: 1, 0
- Nitrite metabolism: 1, 1
- Nitrogen metabolism: 1, 0
- Sulfur metabolism: 1, 0
- Vitamins and Cofactor Biosynthesis: 1, 1
- Histidine metabolism: 1, 1
- Cofactor and Prosthetic Group Metabolism: 1, 2

Biomass reaction Biomass reaction: 0.000215957 10-Formyltetrahydrofolate + 0.497466 L-Alanine + 0.000215957 S-Adenosyl-L-methionine + 0.286451 L-Arginine + 0.233442 L-Asparagine + 0.233442 L-Aspartate + 52.4155 ATP + 0.00504062 Calcium + 0.00504062 Chloride + 0.000557809 Coenzyme A + 9.68419e-05 Co2+ + 0.129292 CTP + 0.000686609 Cu2+ + 0.0886878 L-Cysteine + 0.0253397 DATP + 0.0261638 DCTP + 0.0261638 DGTP + 0.0253397 DTTP + 0.000215957 Flavin adenine dinucleotide oxidized + 0.00650293 Fe2+ + 0.00756142 Fe3+ + 0.254849 L-Glutamine + 0.254849 L-Glutamate + 0.59329 Glycine + 0.208303 GTP + 47.0666 H2O + 0.0917461 L-Histidine + 0.281354 L-Isoleucine + 0.189029 Potassium + 0.436303 L-Leucine + 0.332324 L-Lysine + 0.148832 L-Methionine + 0.00840103 Magnesium + 0.000215957 5,10-Methylenetetrahydrofolate + 0.000669178 Mn2+ + 9.68419e-05 Menaquinol 8 + 0.00177318 Nicotinamide adenine dinucleotide + 0.000432883 Nicotinamide adenine dinucleotide phosphate + 0.179414 L-Phenylalanine + 0.214074 L-Proline + 0.000215957 Pyridoxal 5'-phosphate + 0.000215957 Riboflavin + 0.208977 L-Serine + 0.004201 Sulfate + 0.000215957 5,6,7,8-Tetrahydrofolate + 0.000215957 Thiamine diphosphate + 0.245675 L-Threonine + 0.0550478 L-Tryptophan + 0.133541 L-Tyrosine + 0.0968419 Undecaprenyl-diphospho-N-acetylmuramoyl-(N-acetylglucosamine)-L-ala-D-glu-meso-2,6-diaminopimeloyl-D-ala-D-ala + 0.139553 UTP + 0.409798 L-Valine + 0.000330231 Zinc => 52.2462 ADP + 52.2462 H+ + 52.242 Phosphate + 0.749462 Diphosphate